MapMan bin: Protein modification > phosphorylation > AGC protein kinase superfamily > protein kinase (AGC-VII/NDR)
Species: Cenchrus purpureus
Database: MapMan bin assignment (PLAZA 5.0)
Identifier: 18.4.6.4
Parent bin: Protein modification > phosphorylation > AGC protein kinase superfamily

Genes assigned to this bin (10):
GWHGAORA003546, GWHGAORA033930, GWHGAORA014545, GWHGAORA034723, GWHGAORA065350, GWHGAORA018303, GWHGAORA041019, GWHGAORA038514, GWHGAORA039159, GWHGAORA052295
